AGORA2 Pediococcus pentosaceus IE 3: genome-scale metabolic model of Pediococcus pentosaceus IE 3 (version 2.01)
AGORA2 reconstructs the metabolism of human-associated microbes: drafts from KBase/ModelSEED refined with the DEMETER pipeline (Heinken et al. 2023, PMID 36658342).

The model has 1154 reactions, 1178 metabolites and 768 genes. Metabolites by compartment: cytoplasm 1048, extracellular 130.
Reactions are grouped by the subsystem they have in other AGORA2 strains.

Subsystems (reactions, genes):
- Exchange/demand reaction: 141, 119
- Transport, extracellular: 134, 99
- Glycerophospholipid metabolism: 123, 45
- Fatty acid synthesis: 90, 6
- Cell wall biosynthesis: 72, 35
- Nucleotide interconversion: 59, 45
- Glycolysis/gluconeogenesis: 31, 49
- Xenobiotics metabolism: 27, 21
- Pyrimidine synthesis: 22, 19
- Pentose phosphate pathway: 20, 34
- Peptide metabolism: 18, 1
- Pyruvate metabolism: 17, 32
- Fructose and mannose metabolism: 17, 27
- Flavonoid, isoflavonoid, and polyphenol metabolism: 16, 15
- Arginine and proline metabolism: 15, 18
- Folate metabolism: 15, 16
- Pentose and glucuronate interconversions: 14, 24
- Aminosugar metabolism: 13, 21
- Ubiquinone and other terpenoid-quinone biosynthesis: 12, 0
- Vitamin B2 metabolism: 12, 16
- Lysine metabolism: 11, 14
- Purine synthesis: 11, 14
- Miscellaneous: 11, 15
- Thiamine metabolism: 10, 19
- CoA synthesis: 9, 7
- Pyrimidine catabolism: 9, 8
- Alanine and aspartate metabolism: 9, 8
- NAD metabolism: 9, 9
- Propanoate metabolism: 8, 16
- Methionine and cysteine metabolism: 8, 12
- Glycine, serine, alanine, and threonine metabolism: 8, 17
- Starch and sucrose metabolism: 8, 9
- Galactose metabolism: 8, 17
- Vitamin B12 metabolism: 7, 2
- Terpenoid backbone biosynthesis: 7, 4
- Valine, leucine, and isoleucine metabolism: 6, 4
- Respiration: 6, 11
- Squalene and cholesterol synthesis: 6, 12
- Citric acid cycle: 6, 6
- Tyrosine metabolism: 5, 12
- Sulfur metabolism: 5, 10
- Nucleotide sugar metabolism: 5, 10
- Purine catabolism: 4, 13
- Beta-alanine metabolism: 4, 10
- Tryptophan metabolism: 4, 3
- Butanoate metabolism: 4, 7
- Nucleotide salvage pathway: 4, 6
- Drug metabolism: 4, 2
- Urea cycle: 4, 4
- Glutamate metabolism: 4, 5
- Glyoxylate and dicarboxylate metabolism: 4, 4
- O-glycan degradation: 4, 1
- Vitamin A metabolism: 4, 7
- Fatty acid oxidation: 3, 6
- N-glycan degradation: 3, 2
- Biotin metabolism: 3, 5
- Toluene degradation: 3, 2
- Cholesterol metabolism: 3, 2
- Vitamin B6 metabolism: 3, 6
- Histidine metabolism: 3, 3
- Inositol phosphate metabolism: 3, 1
- Others: 3, 5
- Benzoate degradation: 2, 3
- Methane metabolism: 2, 4
- Plant polysaccharide degradation: 2, 2
- Glutathione metabolism: 2, 1
- Atrazine degradation: 2, 3
- Tetrahydrobiopterin metabolism: 2, 1
- Bile acid metabolism: 2, 3
- Geraniol degradation: 2, 3
- Bile acid synthesis: 2, 5
- Lipopolysaccharide biosynthesis: 2, 4
- Phenylalanine metabolism: 2, 1
- Histone phosphorylation: 2, 6
- Limonene and pinene degradation: 2, 2
- Unassigned: 2, 4
- ROS detoxification: 2, 3
- Xylene degradation: 1, 1
- Aminobenzoate degradation: 1, 1
- Heparan sulfate degradation: 1, 2
- Ascorbate and aldarate metabolism: 1, 2
- tRNA Charging: 1, 1
- Biosynthesis of siderophore group nonribosomal peptides: 1, 1
- C5-branched dibasic acid metabolism: 1, 2
- Cyanoamino acid metabolism: 1, 2
- Oxidative phosphorylation: 1, 2
- Lipoate metabolism: 1, 1
- Selenoamino acid metabolism: 1, 1
- CoA catabolism: 1, 1
- Reactions with no subsystem: 1, 0